CTP biosynthesis via salvage pathway in Brochothrix campestris FSL F6-1037

Class: Pyrimidine metabolism. Proteins placed by automatic annotation (unreviewed entries).

Sub-pathway: CTP from cytidine
Step 1 of 3: uridine/cytidine kinase (EC 2.7.1.48). Genes: udk (BCAMP_05084, W7CLT2)
  cytidine + ATP = CMP + ADP + H(+) [RHEA:24674]
  uridine + ATP = UMP + ADP + H(+) [RHEA:16825]
